Oxidative Phosphorylation in Buchnera aphidicola BCifornacula
Subsystem of EMBL GEMs Buchnera aphidicola BCifornacula, a genome-scale metabolic model of Buchnera aphidicola BCifornacula. It holds 8 reactions and 15 genes.
The model file names no subsystems; reactions are grouped by the subsystem or pathway that their identifiers have in BiGG, VMH, KEGG or MetaCyc, so a group may be only a fragment of its pathway.

reaction | equation | compartment | EC | gene rule | PMID
ATP synthase (four protons for one ATP) (periplasm) | ADP [cytosol] + Phosphate [cytosol] + 4 H+ [periplasm] → ATP [cytosol] + 3 H+ [cytosol] + H2O [cytosol] | several | 3.6.3.14 | - | -
Cytochrome oxidase bd (ubiquinol-8: 2 protons) (periplasm) | 2 H+ [cytosol] + 0.5 O2 [cytosol] + Ubiquinol-8 [cytosol] → H2O [cytosol] + Ubiquinone-8 [cytosol] + 2 H+ [periplasm] | several | - | - | -
NADH dehydrogenase (ubiquinone-8 & 3 protons) (periplasm) | 4 H+ [cytosol] + NADH [cytosol] + Ubiquinone-8 [cytosol] → NAD+ [cytosol] + Ubiquinol-8 [cytosol] + 3 H+ [periplasm] | several | 1.6.5.3 | WP_075433714.1 and WP_075433715.1 and WP_075433716.1 and WP_075433717.1 and WP_075433718.1 and WP_075433719.1 and WP_075433720.1 and WP_075433721.1 and WP_075433722.1 and WP_075433723.1 and WP_075433724.1 and WP_075433725.1 and WP_075433726.1 | -
NADH dehydrogenase (menaquinone-8 & 3 protons) (periplasm) | 4 H+ [cytosol] + Menaquinone 8 [cytosol] + NADH [cytosol] → Menaquinol 8 [cytosol] + NAD+ [cytosol] + 3 H+ [periplasm] | several | 1.6.5.3 | WP_075433714.1 and WP_075433715.1 and WP_075433716.1 and WP_075433717.1 and WP_075433718.1 and WP_075433719.1 and WP_075433720.1 and WP_075433721.1 and WP_075433722.1 and WP_075433723.1 and WP_075433724.1 and WP_075433725.1 and WP_075433726.1 | -
Succinate dehyrdogenase | FADH2 + Ubiquinone-8 → FAD + Ubiquinol-8 | cytosol | - | - | -
Thioredoxin reductase (NADPH) | H+ + NADPH + Oxidized thioredoxin → NADP+ + Reduced thioredoxin | cytosol | 1.8.1.9 | WP_075433846.1 or (WP_075433846.1 and WP_082253700.1) | -
NADH dehydrogenase (demethylmenaquinone-8 & 3 protons) (periplasm) | 2-Demethylmenaquinone 8 [cytosol] + 4 H+ [cytosol] + NADH [cytosol] → 2-Demethylmenaquinol 8 [cytosol] + NAD+ [cytosol] + 3 H+ [periplasm] | several | 1.6.5.3 | WP_075433714.1 and WP_075433715.1 and WP_075433716.1 and WP_075433717.1 and WP_075433718.1 and WP_075433719.1 and WP_075433720.1 and WP_075433721.1 and WP_075433722.1 and WP_075433723.1 and WP_075433724.1 and WP_075433725.1 and WP_075433726.1 | -
Trimethylamine N-oxide reductase (demethylmenaquinol 8) | 2-Demethylmenaquinol 8 [cytosol] + H+ [extracellular space] + Trimethylamine N-oxide [extracellular space] → 2-Demethylmenaquinone 8 [cytosol] + H2O [extracellular space] + Trimethylamine [extracellular space] | several | - | - | -

Genes: WP_075433714.1, WP_075433715.1, WP_075433716.1, WP_075433717.1, WP_075433718.1, WP_075433719.1, WP_075433720.1, WP_075433721.1, WP_075433722.1, WP_075433723.1, WP_075433724.1, WP_075433725.1, WP_075433726.1, WP_075433846.1, WP_082253700.1